# Protein homeostasis > ubiquitin-proteasome system > ubiquitin-fold protein deconjugation > RUB deconjugation > COP9 signalosome complex > component CSN5

Organism: Durio zibethinus
Source: MapMan bin assignment (PLAZA 5.0)

Genes assigned to this bin (2):
- Duzib168G1137
- Duzib187G0390

Identifier: 19.2.3.3.1.5
Parent bin: Protein homeostasis > ubiquitin-proteasome system > ubiquitin-fold protein deconjugation > RUB deconjugation > COP9 signalosome complex
